Starch and sucrose metabolism - Sturnira hondurensis
KEGG pathway shon00500
Organism: Sturnira hondurensis (Eukaryotes > Animals > Mammals > Chiroptera)
Genes are placed on KEGG's reference pathway by orthology. The organism may not use every step.
Class: Metabolism > Carbohydrate metabolism

[Glycogen biosynthesis, glucose-1P => glycogen/starch (module M00854, complete in this genome)]
Step 1: D-Glucose 1-phosphate => UDP-glucose. UTP + D-Glucose 1-phosphate <=> Diphosphate + UDP-glucose (R00289, EC 2.7.7.9). Catalysed by UTP--glucose-1-phosphate uridylyltransferase: UGP2 (118988435).
Step 2: UDP-glucose => Amylose. UDP-glucose + Amylose <=> UDP + Amylose (R00292, EC 2.4.1.11). Catalysed by glycogen synthase: GYS2 (118978360); glycogenin: GYG2 (118974310), GYG1 (118997938).
Step 3: From the substrate of step 1: D-Glucose 1-phosphate => ADP-glucose. Reaction R00948. No gene is listed for this step.
Step 4: ADP-glucose => Amylose. Reaction R02421. No gene is listed for this step.
Step 5: Amylose <=> Starch (R02110, EC 2.4.1.18). Catalysed by 1,4-alpha-glucan branching enzyme: GBE1 (118995870).

[Glycogen degradation, glycogen => glucose-6P (module M00855, complete in this genome)]
Step 1: Starch => D-Glucose 1-phosphate. Starch + Orthophosphate <=> Amylose + D-Glucose 1-phosphate (R02111, EC 2.4.1.1). Catalysed by glycogen phosphorylase: PYGM (118991687), PYGL (118992386); glycogen debranching enzyme: AGL (118990640).
Step 2: D-Glucose 1-phosphate <=> D-Glucose 6-phosphate (R08639, EC 5.4.2.2). Catalysed by phosphoglucomutase: PGM1 (118985103).

[Further reactions]
D-Glucose => D-Glucose 6-phosphate. ATP + D-Glucose <=> ADP + D-Glucose 6-phosphate (R00299, EC 2.7.1.1, 2.7.1.2). Catalysed by hexokinase: HK1 (118975417), HKDC1 (118975418), HK3 (118999734), HK2 (119000113); glucokinase: GCK (118983459).
D-Glucose 6-phosphate => D-Glucose. D-Glucose 6-phosphate + H2O <=> D-Glucose + Orthophosphate (R00303, EC 3.1.3.9). Catalysed by glucose-6-phosphatase: G6PC1 (118978054), G6PC2 (118985740), G6PC3 (119002208).
alpha,alpha-Trehalose => D-Glucose. alpha,alpha-Trehalose + H2O <=> 2 D-Glucose (R00010, EC 3.2.1.28). Catalysed by alpha,alpha-trehalase: TREH (118994687).
D-Glucose 6-phosphate <=> D-Fructose 6-phosphate (R00771, EC 5.3.1.9). Catalysed by glucose-6-phosphate isomerase: GPI (118976351).
Cellobiose => D-Glucose. Cellobiose + H2O <=> 2 D-Glucose (R00306, EC 3.2.1.21). Catalysed by beta-glucosidase: 119000884; beta-glucosidase: 118986183.
Cellodextrin => Cellobiose + D-Glucose. Cellodextrin + (n-2) H2O <=> (n-2) D-Glucose + Cellobiose (R02887, EC 3.2.1.21). Catalysed by beta-glucosidase: 119000884; beta-glucosidase: 118986183.
Starch => D-Glucose. Starch + H2O <=> D-Glucose + Starch (R01790, EC 3.2.1.3). Catalysed by maltase-glucoamylase: MGAM (118989068), MGAM2 (118989194).
Maltose => D-Glucose. Maltose + H2O <=> 2 D-Glucose (R00028, EC 3.2.1.20). Catalysed by maltase-glucoamylase: MGAM, MGAM2; lysosomal alpha-glucosidase: GAA (118999415).
Dextrin => D-Glucose. Dextrin + H2O <=> D-Glucose + Dextrin (R01791, EC 3.2.1.10, 3.2.1.3). Catalysed by sucrase-isomaltase: SI (118987514); maltase-glucoamylase: MGAM, MGAM2.
UDP-glucose => D-Glucose 1-phosphate. UDP-glucose + H2O <=> UMP + D-Glucose 1-phosphate (R00287, EC 3.6.1.9). Catalysed by ectonucleotide pyrophosphatase/phosphodiesterase family member 1/3: ENPP1 (118986700), ENPP3 (118986701).
Sucrose => D-Glucose + D-Fructose. Sucrose + H2O <=> D-Fructose + D-Glucose (R00801, EC 3.2.1.10, 3.2.1.20, 3.2.1.48). Catalysed by sucrase-isomaltase: SI; maltase-glucoamylase: MGAM, MGAM2; lysosomal alpha-glucosidase: GAA.
D-Fructose => D-Fructose 6-phosphate. ATP + D-Fructose <=> ADP + D-Fructose 6-phosphate (R00760, EC 2.7.1.1). Catalysed by hexokinase: HK1, HKDC1, HK3, HK2.
Isomaltose => D-Glucose. Isomaltose + H2O <=> alpha-D-Glucose + D-Glucose (R01718, EC 3.2.1.10). Catalysed by sucrase-isomaltase: SI.
beta-D-Glucoside => D-Glucose. beta-D-Glucoside + H2O <=> D-Glucose + ROH (R03527, EC 3.2.1.21). Catalysed by beta-glucosidase: 119000884; beta-glucosidase: 118986183.

[Other genes on the map]
PGM2 (118999651): phosphoglucomutase-2 [K15779; EC 5.4.2.2, 5.4.2.7]

[Modules complete in this genome]
Glycogen degradation, glycogen => glucose-6P (M00855)
Glycogen biosynthesis, glucose-1P => glycogen/starch (M00854)
